Organism: Marinobacter pelagius. Proteins placed by automatic annotation (unreviewed entries).

Sub-pathway: (S)-malate from isocitrate
Step 2 of 2: malate synthase (EC 2.3.3.9). Genes: glcB (SAMN04487961_1174, A0A1I4TJ37)
  glyoxylate + acetyl-CoA + H2O = (S)-malate + CoA + H(+) [RHEA:18181]

Pathway: glyoxylate cycle (carbohydrate metabolism) in Marinobacter pelagius.
